A KEGG organism pathway
Organism: Falco peregrinus (peregrine falcon) (Eukaryotes > Animals > Birds > Falconiformes)
Derived from the reference map by orthology, which does not show that the pathway is active here.

Reaction sequence 1
1. (Gal)2 (GlcA)1 (Xyl)1 (Ser)1 => (Gal)2 (GlcA)1 (GlcNAc)1 (Xyl)1 (Ser)1. UDP-N-acetyl-D-glucosamine + G00157 <=> UDP + G00162 (R05930, EC 2.4.1.223). Catalysed by alpha-1,4-N-acetylglucosaminyltransferase EXTL2: EXTL2 (101920946); alpha-1,4-N-acetylglucosaminyltransferase EXTL3: EXTL3 (101917228).
2. (Gal)2 (GlcA)1 (GlcNAc)1 (Xyl)1 (Ser)1 => (Gal)2 (GlcA)2 (GlcNAc)1 (Xyl)1 (Ser)1. UDP-D-glucuronate + G00162 <=> UDP + G00163 (R05935, EC 2.4.1.225). Catalysed by glucuronyl/N-acetylglucosaminyl transferase EXT1: EXT1 (101919384), EXTL1 (101922176); glucuronyl/N-acetylglucosaminyl transferase EXT2: EXT2 (101923547).
3. (Gal)2 (GlcA)2 (GlcNAc)1 (Xyl)1 (Ser)1 => (Gal)2 (GlcA)2 (GlcNAc)2 (Xyl)1 (Ser)1. UDP-N-acetyl-D-glucosamine + G00163 <=> UDP + G00164 (R05936, EC 2.4.1.224). Catalysed by alpha-1,4-N-acetylglucosaminyltransferase EXTL3: EXTL3.

Reaction sequence 2 (genes listed for only part of it)
1. [Protein]-L-serine => (Xyl)1 (Ser)1. UDP-D-xylose + [Protein]-L-serine <=> UDP + G00154 (R05925, EC 2.4.2.26). Catalysed by protein xylosyltransferase: XYLT2 (101911600), XYLT1 (101922681).
2. (Xyl)1 (Ser)1 => (Gal)1 (Xyl)1 (Ser)1. UDP-D-galactose + G00154 <=> UDP + G00155 (R05926, EC 2.4.1.133). Catalysed by xylosylprotein 4-beta-galactosyltransferase: B4GALT7 (101912431).
3. (Gal)1 (Xyl)1 (Ser)1 => (Gal)2 (Xyl)1 (Ser)1. UDP-D-galactose + G00155 <=> UDP + G00156 (R05927, EC 2.4.1.134). Catalysed by galactosylxylosylprotein 3-beta-galactosyltransferase: B3GALT6 (101913380).
4. (Gal)2 (Xyl)1 (Ser)1 => (Gal)2 (GlcA)1 (Xyl)1 (Ser)1. Reaction R05928. No gene is listed for this step.

Further reactions
* G00164 + UDP-D-glucuronate <=> G00165 + UDP (R10138, EC 2.4.1.225). Catalysed by glucuronyl/N-acetylglucosaminyl transferase EXT1: EXT1, EXTL1; glucuronyl/N-acetylglucosaminyl transferase EXT2: EXT2.
* G00165 + UDP-N-acetyl-D-glucosamine <=> G13062 + UDP (R10139, EC 2.4.1.224). Catalysed by glucuronyl/N-acetylglucosaminyl transferase EXT1: EXT1, EXTL1; glucuronyl/N-acetylglucosaminyl transferase EXT2: EXT2.

Other genes on the map
* NDST1 (101919577): N-deacetylase and N-sulfotransferase 1 [K02576; EC 3.5.1.-, 2.8.2.8]
* NDST2 (101915190): N-deacetylase and N-sulfotransferase 2 [K02577; EC 3.5.1.-, 2.8.2.8]
* NDST3 (101915418): bifunctional heparan sulfate N-deacetylase/N-sulfotransferase 3 [K02578; EC 3.5.1.-, 2.8.2.8]
* NDST4 (101915116): bifunctional heparan sulfate N-deacetylase/N-sulfotransferase 4 [K02579; EC 3.5.1.-, 2.8.2.8]
* GLCE (101915406): glucuronic acid epimerase [K01793; EC 5.1.3.17]
* HS2ST1 (101920368): heparan sulfate 2-O-sulfotransferase 1 [K02513; EC 2.8.2.-]
* HS6ST1 (101912433): heparan sulfate 6-O-sulfotransferase 1 [K02514; EC 2.8.2.-]
* HS6ST2 (101913587): heparan sulfate 6-O-sulfotransferase 2 [K08102; EC 2.8.2.-]
* HS6ST3 (101911223): heparan sulfate 6-O-sulfotransferase 3 [K08103; EC 2.8.2.-]
* 101919371: heparan sulfate glucosamine 3-O-sulfotransferase 1-like [K01024; EC 2.8.2.23]
* HS3ST1 (101923963): heparan sulfate-glucosamine 3-sulfotransferase 1 [K01024; EC 2.8.2.23]
* HS3ST2 (101913235): heparan sulfate-glucosamine 3-sulfotransferase 2 [K07808; EC 2.8.2.29]
* 101911736: heparan sulfate glucosamine 3-O-sulfotransferase 3A1 [K07809; EC 2.8.2.30]
* 101920770: heparan sulfate glucosamine 3-O-sulfotransferase 3A1-like [K07809; EC 2.8.2.30]
* HS3ST5 (101923794): heparan sulfate-glucosamine 3-sulfotransferase 5 [K08104; EC 2.8.2.23]

Compounds on the reference map, across all species
Acetate; 3'-Phosphoadenylyl sulfate; Adenosine 3',5'-bisphosphate; [Protein]-L-serine; (Xyl)1 (Ser)1; (Gal)1 (Xyl)1 (Ser)1; (Gal)2 (Xyl)1 (Ser)1; (Gal)2 (GlcA)1 (Xyl)1 (Ser)1; (Gal)2 (GlcA)1 (GlcNAc)1 (Xyl)1 (Ser)1; (Gal)2 (GlcA)2 (GlcNAc)1 (Xyl)1 (Ser)1; (Gal)2 (GlcA)2 (GlcNAc)2 (Xyl)1 (Ser)1

Name of this pathway: Glycosaminoglycan biosynthesis - heparan sulfate / heparin - Falco peregrinus (peregrine falcon)
KEGG pathway fpg00534
Class: Metabolism > Glycan biosynthesis and metabolism

Heparan sulfate (HS) and heparin (Hep) are glycosaminoglycans with repeating disaccharide units that consist of alternating residues of alpha-D-glucosamine (GlcN) and uronic acid, the latter being either beta-D-glucuronic acid (GlcA) or alpha-L-iduronic acid (IdoA). In these sugar residues, sulfation modification may be performed at various positions. Structural studies show that Hep possesses a higher degree of sulfation than HS. The biosynthesis of HS/Hep occurs with the addition of the first GlcNAc residue by EXTL3 glycosyltransferase after completion of tetrasaccharide linkage region attached to serine residue of a core protein. The chain polymeraization is then catalyzed by EXT1 and EXT2 transferases. As the chain polymerizes, HS/Hep undergoes a series of modification reactions including N-deacetylation, N-sulfation, epimerization, and subsequently O-sulfation. As final products of biosynthesis, HS is present in the form of hepran sulfate proteoglycan (HSPG) whereas Hep exists as a sugar chain without a core protein. The proteoglycan families with HS, as well as CS (chondroitin sulfate), DS (dermatan sulfate), and KS (keratan sulfate), are composed of two main types depending on the subcellular locations: cell membrane and extracellular matrix. HS/Hep has been shown to bind to a variety of molecules, such as growth factors, chemokines, morphogens, and extracellular matrix components.

Modules complete in this genome
* Glycosaminoglycan biosynthesis, heparan sulfate backbone (M00059)

Related pathways
* Glycosaminoglycan degradation
